CTP biosynthesis via de novo pathway in Labilibaculum filiforme

Class: Pyrimidine metabolism. Proteins placed by automatic annotation (unreviewed entries).

Sub-pathway: UDP from UMP (UMPK route)
Step 1 of 1: UMP kinase (EC 2.7.4.22). Genes: pyrH (BZG02_11975, A0A2N3HWL5)
  UMP + ATP = UDP + ADP [RHEA:24400]

Sub-pathway: CTP from UDP
Step 2 of 2: CTP synthase (glutamine hydrolyzing) (EC 6.3.4.2). Genes: pyrG (BZG02_10175, A0A2N3HYK2)
  UTP + L-glutamine + ATP + H2O = CTP + L-glutamate + ADP + phosphate + 2 H(+) [RHEA:26426]
  L-glutamine + H2O = L-glutamate + NH4(+) [RHEA:15889]
  UTP + NH4(+) + ATP = CTP + ADP + phosphate + 2 H(+) [RHEA:16597]
